Iron-sulfur cluster biosynthesis in Byssothecium circinans

Class: Cofactor biosynthesis. Proteins placed by automatic annotation (unreviewed entries).

Other members. Genes: CC80DRAFT_511675 (A0A6A5UDL6)
